Galactose metabolism in Swaminathania salitolerans

Class: Carbohydrate metabolism. Proteins placed by automatic annotation (unreviewed entries).

Member: UDP-glucose 4-epimerase (EC 5.1.3.2). Genes: galE (SSA02_18620, A0A511BQS9)
  UDP-alpha-D-glucose = UDP-alpha-D-galactose [RHEA:22168]
